# RNA biosynthesis > transcriptional regulation > transcriptional co-regulator (Pirin)

Organism: Manihot esculenta
Source: MapMan bin assignment (MapMan store resource 540)

Genes assigned to this bin (4):
- LOC110601368 (pirin-like protein)
- LOC110612321 (pirin-like protein)
- LOC110613198 (pirin-like protein)
- LOC110625661 (pirin-like protein)

Identifier: 15.5.55
Parent bin: RNA biosynthesis > transcriptional regulation
